Spiroplasma citri D4

Carbohydrate-active enzymes of this genome, by CAZy family (locus or protein name [GenBank protein]).
Taxonomy ID: 2133
Lineage: cellular organisms; Bacteria; Bacillati; Mycoplasmatota; Mollicutes; Entomoplasmatales; Spiroplasmataceae; Spiroplasma
Glycoside Hydrolases (GH) in 3 proteins; GlycosylTransferases (GT) in 1 proteins; Carbohydrate Esterases (CE) in 3 proteins

GH1 (2): M0C40_00600 (fragment) [WFG96550.1]; M0C40_00610 (fragment) [WFG96552.1]
GH13 (1): M0C40_02395 (TreC) [WFG96883.1]
GTnc (1): M0C40_01830 [WFG96774.1]
CE9 (3): M0C40_08200 (fragment) [WFG96070.1]; M0C40_08215 (fragment) [WFG96072.1]; M0C40_08205 (fragment) [WFG96071.1]